PIGV: predicted functional interactions
Reactome functional interaction network. Organism: Homo sapiens.

PIGV has a predicted functional interaction (classifier score) with PIGB (0.94), PIGM (0.90), PIGO (0.94), PIGP (0.89), PIGZ (0.94).